Wybutosine-tRNA(Phe) biosynthesis in Candida tropicalis MYA-3404

Class: tRNA modification. Proteins placed by automatic annotation (unreviewed entries).

Member: tRNA 4-demethylwyosine synthase (AdoMet-dependent) (EC 4.1.3.44). Genes: CTRG_02817 (C5M8U5)
  N(1)-methylguanosine(37) in tRNA(Phe) + pyruvate + S-adenosyl-L-methionine = 4-demethylwyosine(37) in tRNA(Phe) + 5'-deoxyadenosine + L-methionine + CO2 + H2O [RHEA:36347]
Member: tRNA(Phe) (4-demethylwyosine(37)-C(7)) aminocarboxypropyltransferase (EC 2.5.1.114). Genes: CTRG_02449 (C5MAD7)
  4-demethylwyosine(37) in tRNA(Phe) + S-adenosyl-L-methionine = 4-demethyl-7-[(3S)-3-amino-3-carboxypropyl]wyosine(37) in tRNA(Phe) + S-methyl-5'-thioadenosine + H(+) [RHEA:36355]
Member: tRNA(Phe) [7-(3-amino-3-carboxypropyl)wyosine(37)-O]-methyltransferase (EC 2.1.1.290); tRNA(Phe) {7-[3-amino-3-(methoxycarbonyl)propyl]wyosine(37)-N}-methoxycarbonyltransferase (EC 2.3.1.231). Genes: CTRG_04416 (C5MEC3)
  7-[(3S)-3-amino-3-carboxypropyl]wyosine(37) in tRNA(Phe) + S-adenosyl-L-methionine = 7-[(3S)-(3-amino-3-methoxycarbonyl)propyl]wyosine(37) in tRNA(Phe) + S-adenosyl-L-homocysteine [RHEA:36903]
  7-[(3S)-(3-amino-3-methoxycarbonyl)propyl]wyosine(37) in tRNA(Phe) + S-adenosyl-L-methionine + CO2 = wybutosine(37) in tRNA(Phe) + S-adenosyl-L-homocysteine + 2 H(+) [RHEA:37119]
